AMP biosynthesis via de novo pathway in Zymoseptoria tritici IPO323

Class: Purine metabolism. Proteins placed by automatic annotation (unreviewed entries).

Sub-pathway: AMP from IMP
Step 1 of 2: adenylosuccinate synthase (EC 6.3.4.4). Genes: MYCGRDRAFT_74645 (F9XHF9)
  IMP + L-aspartate + GTP = N(6)-(1,2-dicarboxyethyl)-AMP + GDP + phosphate + 2 H(+) [RHEA:15753]
Step 2 of 2: adenylosuccinate lyase (EC 4.3.2.2). Genes: MYCGRDRAFT_103679 (F9X6V2)
  (2S)-2-[5-amino-1-(5-phospho-beta-D-ribosyl)imidazole-4-carboxamido]succinate = 5-amino-1-(5-phospho-beta-D-ribosyl)imidazole-4-carboxamide + fumarate [RHEA:23920]
  N(6)-(1,2-dicarboxyethyl)-AMP = fumarate + AMP [RHEA:16853]
